Phospholipid metabolism in Modestobacter muralis

Class: Lipid metabolism. Proteins placed by automatic annotation (unreviewed entries).

Other members. Genes: pgsA (GCU67_00060, A0A6P0EP94)
